TRNA-queuosine biosynthesis in Rickettsia monacensis

Class: tRNA modification. Proteins placed by automatic annotation (unreviewed entries).

Member: preQ1 synthase (EC 1.7.1.13). Genes: queF (RMONA_02415, A0A0B7J3M2)
  7-aminomethyl-7-carbaguanine + 2 NADP(+) = 7-cyano-7-carbaguanine + 2 NADPH + 3 H(+) [RHEA:13409]
Member: tRNA-guanosine(34) preQ1 transglycosylase (EC 2.4.2.29). Genes: tgt (RMONA_03720, A0A0B7IZ80)
  7-aminomethyl-7-carbaguanine + guanosine(34) in tRNA = 7-aminomethyl-7-carbaguanosine(34) in tRNA + guanine [RHEA:24104]
Member: S-adenosylmethionine:tRNA ribosyltransferase-isomerase (EC 2.4.99.17). Genes: queA (RMONA_00330, A0A0B7J2J8)
  7-aminomethyl-7-carbaguanosine(34) in tRNA + S-adenosyl-L-methionine = epoxyqueuosine(34) in tRNA + adenine + L-methionine + 2 H(+) [RHEA:32155]
Member: epoxyqueuosine reductase (EC 1.17.99.6). Genes: queH (RMONA_01930, A0A0B7J1J7)
  epoxyqueuosine(34) in tRNA + AH2 = queuosine(34) in tRNA + A + H2O [RHEA:32159]
